Organism: Pelovirga terrestris. Proteins placed by automatic annotation (unreviewed entries).

Sub-pathway: IMP from hypoxanthine
Step 1 of 1: hypoxanthine phosphoribosyltransferase (EC 2.4.2.8). Genes: hpt (ICT70_05825, A0A8J6UR04)
  IMP + diphosphate = hypoxanthine + 5-phospho-alpha-D-ribose 1-diphosphate [RHEA:17973]
  GMP + diphosphate = guanine + 5-phospho-alpha-D-ribose 1-diphosphate [RHEA:25424]

Pathway: IMP biosynthesis via salvage pathway (purine metabolism) in Pelovirga terrestris.
